Aromatic Compounds Degradation, B Ketoadipate pathway in Mycobacterium tusciae DSM 44153
Subsystem of EMBL GEMs Mycobacterium tusciae DSM 44153, a genome-scale metabolic model of Mycobacterium tusciae DSM 44153. It holds 9 reactions and 13 genes.
The model file names no subsystems; reactions are grouped by the subsystem or pathway that their identifiers have in BiGG, VMH, KEGG or MetaCyc, so a group may be only a fragment of its pathway.

1. Benzoate 1,2-dioxygenase (BZ12DOX), EC 1.14.12.10
   H+ + NADH + O2 + Benzoate → NAD+ + Cis-1,2-Dihydroxycyclohexa-3,5-diene-1-carboxylate  (cytosol)

2. 1,2-dihydrodihydroxybenzoate dehydrogenase (BZDIOLDH), EC 1.3.1.25
   NAD+ + Cis-1,2-Dihydroxycyclohexa-3,5-diene-1-carboxylate → CO2 + NADH + Catechol  (cytosol)
   Genes: WP_083127030.1 or WP_083128396.1

3. Dehydroshikimate dehydratase (DHSKDH), EC 4.2.1.118
   3-Dehydroshikimate → H2O + 3,4-Dihydroxybenzoate  (cytosol)
   Genes: WP_083123493.1

4. Protocatechuate 3 4 dioxygenase (PCADYOX), EC 1.13.11.3
   O2 + 3,4-Dihydroxybenzoate → 2 H+ + Cis,cis-Butadiene-1,2,4-tricarboxylate  (cytosol)
   Genes: WP_083123487.1 and WP_083123736.1

5. MUCCY kt (MUCCY_kt), EC 5.5.1.2
   H+ + Cis,cis-Butadiene-1,2,4-tricarboxylate → 4-Carboxymuconolactone  (cytosol)
   Genes: WP_083123486.1

6. 4CMLCL kt (4CMLCL_kt), EC 4.1.1.44
   H+ + 4-Carboxymuconolactone → CO2 + 5-Oxo-4,5-dihydrofuran-2-acetate  (cytosol)
   Genes: WP_083123485.1

7. 3-oxoadipate enol-lactone hydrolase (OXOAEL), EC 3.1.1.24
   H2O + 5-Oxo-4,5-dihydrofuran-2-acetate → H+ + 3-Oxoadipate  (cytosol)
   Genes: WP_083124474.1 or WP_083126970.1

8. 3-oxoadipate CoA-transferase (3OADPCOAT), EC 2.8.3.6
   Succinyl-CoA + 3-Oxoadipate → 3-Oxoadipyl-CoA + Succinate  (cytosol)
   Genes: WP_083123482.1 and WP_083123484.1

9. Vanillateoxygen oxidoreductase  demethylating (VNTDM), EC 1.14.13.82
   H+ + NADH + O2 + Vanillate → Formaldehyde + H2O + NAD+ + 3,4-Dihydroxybenzoate  (cytosol)
   Genes: WP_052583555.1 and WP_083123923.1

Genes: WP_083123482.1, WP_083123484.1, WP_083123485.1, WP_083127030.1, WP_083128396.1, WP_083123493.1, WP_083123486.1, WP_083124474.1, WP_083126970.1, WP_083123487.1, WP_083123736.1, WP_052583555.1, WP_083123923.1